Spermidine biosynthesis in Actinomadura physcomitrii

Class: Amine and polyamine biosynthesis. Proteins placed by automatic annotation (unreviewed entries).

Sub-pathway: spermidine from putrescine
Step 1 of 1: spermidine synthase (EC 2.5.1.16). Genes: speE (F8568_010485, A0A6I4M407)
  S-adenosyl 3-(methylsulfanyl)propylamine + putrescine = S-methyl-5'-thioadenosine + spermidine + H(+) [RHEA:12721]
